Tetrahydrofolate biosynthesis in Pontibacter oryzae

Class: Cofactor biosynthesis. Proteins placed by automatic annotation (unreviewed entries).

Sub-pathway: 2-amino-4-hydroxy-6-hydroxymethyl-7,8-dihydropteridine diphosphate from 7,8-dihydroneopterin triphosphate
Step 3 of 4: dihydroneopterin aldolase (EC 4.1.2.25). Genes: folB (D1627_14195, A0A399S543)
  7,8-dihydroneopterin = 6-hydroxymethyl-7,8-dihydropterin + glycolaldehyde [RHEA:10540]

Sub-pathway: 5,6,7,8-tetrahydrofolate from 7,8-dihydrofolate
Step 1 of 1: dihydrofolate reductase (EC 1.5.1.3). Genes: D1627_01690 (A0A399SLE3)
  (6S)-5,6,7,8-tetrahydrofolate + NADP(+) = 7,8-dihydrofolate + NADPH + H(+) [RHEA:15009]

Not placed at a step:
Other members. Genes: folK (D1627_01440, A0A399SHP8)
